A KEGG organism pathway
Organism: Zymobacter palmae (Prokaryotes > Bacteria > other Gammaproteobacteria > Zymobacter)
Genes are placed on KEGG's reference pathway by orthology. The organism may not use every step.

Reaction sequence 1:
1) L-Aspartate => 4-Phospho-L-aspartate. ATP + L-Aspartate <=> ADP + 4-Phospho-L-aspartate (R00480, EC 2.7.2.4). Catalysed by aspartate kinase: ZBT109_1793.
2) 4-Phospho-L-aspartate => L-Aspartate 4-semialdehyde. L-Aspartate 4-semialdehyde + Orthophosphate + NADP+ <=> 4-Phospho-L-aspartate + NADPH + H+ (R02291, EC 1.2.1.11). Catalysed by aspartate-semialdehyde dehydrogenase: ZBT109_1136.
3) L-Aspartate 4-semialdehyde => (2S,4S)-4-Hydroxy-2,3,4,5-tetrahydrodipicolinate. L-Aspartate 4-semialdehyde + Pyruvate <=> (2S,4S)-4-Hydroxy-2,3,4,5-tetrahydrodipicolinate + H2O (R10147, EC 4.3.3.7). Catalysed by 4-hydroxy-tetrahydrodipicolinate synthase: ZBT109_1356, ZBT109_1723.
4) (2S,4S)-4-Hydroxy-2,3,4,5-tetrahydrodipicolinate => 2,3,4,5-Tetrahydrodipicolinate. 2,3,4,5-Tetrahydrodipicolinate + NAD+ + H2O <=> (2S,4S)-4-Hydroxy-2,3,4,5-tetrahydrodipicolinate + NADH + H+ (R04198, EC 1.17.1.8). Catalysed by 4-hydroxy-tetrahydrodipicolinate reductase: ZBT109_0246. Alternatively: 2,3,4,5-Tetrahydrodipicolinate + NADP+ + H2O <=> (2S,4S)-4-Hydroxy-2,3,4,5-tetrahydrodipicolinate + NADPH + H+ (R04199, EC 1.17.1.8). Catalysed by 4-hydroxy-tetrahydrodipicolinate reductase: ZBT109_0246.
5) 2,3,4,5-Tetrahydrodipicolinate => N-Succinyl-2-L-amino-6-oxoheptanedioate. Succinyl-CoA + 2,3,4,5-Tetrahydrodipicolinate + H2O <=> CoA + N-Succinyl-2-L-amino-6-oxoheptanedioate (R04365, EC 2.3.1.117). Catalysed by 2,3,4,5-tetrahydropyridine-2,6-dicarboxylate N-succinyltransferase: ZBT109_0726.
6) N-Succinyl-2-L-amino-6-oxoheptanedioate <=> N-Succinyl-LL-2,6-diaminoheptanedioate. N-Succinyl-LL-2,6-diaminoheptanedioate + 2-Oxoglutarate <=> N-Succinyl-2-L-amino-6-oxoheptanedioate + L-Glutamate (R04475, EC 2.6.1.17). Catalysed by acetylornithine/N-succinyldiaminopimelate aminotransferase: ZBT109_1817.
7) N-Succinyl-LL-2,6-diaminoheptanedioate => LL-2,6-Diaminoheptanedioate. N-Succinyl-LL-2,6-diaminoheptanedioate + H2O <=> Succinate + LL-2,6-Diaminoheptanedioate (R02734, EC 3.5.1.18). Catalysed by succinyl-diaminopimelate desuccinylase: ZBT109_0724.
8) LL-2,6-Diaminoheptanedioate <=> meso-2,6-Diaminoheptanedioate (R02735, EC 5.1.1.7). Catalysed by diaminopimelate epimerase: ZBT109_2441.
9) meso-2,6-Diaminoheptanedioate => L-Lysine. meso-2,6-Diaminoheptanedioate <=> L-Lysine + CO2 (R00451, EC 4.1.1.20). Catalysed by diaminopimelate decarboxylase: ZBT109_2440.

Further reactions:
  meso-2,6-Diaminoheptanedioate => UDP-N-acetylmuramoyl-L-alanyl-gamma-D-glutamyl-meso-2,6-diaminopimelate. ATP + UDP-N-acetylmuramoyl-L-alanyl-D-glutamate + meso-2,6-Diaminoheptanedioate <=> ADP + Orthophosphate + UDP-N-acetylmuramoyl-L-alanyl-gamma-D-glutamyl-meso-2,6-diaminopimelate (R02788, EC 6.3.2.13). Catalysed by UDP-N-acetylmuramoyl-L-alanyl-D-glutamate--2,6-diaminopimelate ligase: ZBT109_0898.
  UDP-N-acetylmuramoyl-L-alanyl-gamma-D-glutamyl-meso-2,6-diaminopimelate => UDP-N-acetylmuramoyl-L-alanyl-D-glutamyl-6-carboxy-L-lysyl-D-alanyl-D-alanine. ATP + UDP-N-acetylmuramoyl-L-alanyl-gamma-D-glutamyl-meso-2,6-diaminopimelate + D-Alanyl-D-alanine <=> ADP + Orthophosphate + UDP-N-acetylmuramoyl-L-alanyl-D-glutamyl-6-carboxy-L-lysyl-D-alanyl-D-alanine (R04617, EC 6.3.2.10). Catalysed by UDP-N-acetylmuramoyl-tripeptide--D-alanyl-D-alanine ligase: ZBT109_0899.
  L-Homoserine <=> L-Aspartate 4-semialdehyde. L-Homoserine + NAD+ <=> L-Aspartate 4-semialdehyde + NADH + H+ (R01773, EC 1.1.1.3). Catalysed by homoserine dehydrogenase: ZBT109_0459.
  L-Homoserine <=> L-Aspartate 4-semialdehyde. L-Homoserine + NADP+ <=> L-Aspartate 4-semialdehyde + NADPH + H+ (R01775, EC 1.1.1.3). Catalysed by homoserine dehydrogenase: ZBT109_0459.

The pathway described above: Lysine biosynthesis - Zymobacter palmae
KEGG pathway zpl00300
Class: Metabolism > Amino acid metabolism

Modules complete in this genome:
  Lysine biosynthesis, succinyl-DAP pathway, aspartate => lysine (M00016)
